A KEGG organism pathway
Organism: Luteimonas granuli (Prokaryotes > Bacteria > other Gammaproteobacteria > Luteimonas)
Genes are placed on KEGG's reference pathway by orthology. The organism may not use every step.
Only part of this genome's gene assignments is listed here.

[Genes]
sbcB (FPZ22_13360): exodeoxyribonuclease I [K01141; EC 3.1.11.1]
ligA (FPZ22_13160): DNA ligase (NAD+) [K01972; EC 6.5.1.2]
dnaE (FPZ22_01660): DNA polymerase III subunit alpha [K02337; EC 2.7.7.7]
dnaQ (FPZ22_11340): DNA polymerase III subunit epsilon [K02342; EC 2.7.7.7]
FPZ22_11390: DNA polymerase III subunit gamma/tau [K02343; EC 2.7.7.7]
ssb (FPZ22_04115): single-strand DNA-binding protein [K03111]
mutS (FPZ22_02795): DNA mismatch repair protein MutS [K03555]
uvrD (FPZ22_08200): ATP-dependent DNA helicase UvrD/PcrA/SRS2 [K03657; EC 5.6.2.4]

Name of this pathway: Mismatch repair - Luteimonas granuli
KEGG pathway lug03430
Class: Genetic Information Processing > Replication and repair
